4 hydroxyphenylacetate catabolism in Staphylococcus gallinarum DSM 20610
Subsystem of EMBL GEMs Staphylococcus gallinarum DSM 20610, a genome-scale metabolic model of Staphylococcus gallinarum DSM 20610. It holds 7 reactions and 1 gene.
The model file names no subsystems; reactions are grouped by the subsystem or pathway that their identifiers have in BiGG, VMH, KEGG or MetaCyc, so a group may be only a fragment of its pathway.

1. 4 hydroxyphenylacetate 3 monooxygenase FADH2 (4HOXPACMOF), EC 1.14.14.9
   FADH2 + O2 + 4-Hydroxyphenylacetate => FAD + H2O + 3-4-Dihydroxyphenylacetate  (cytosol)

2. 3 4 dihydroxyphenylacetate 2 3 dioxygenase (DHPDO), EC 1.13.11.15
   O2 + 3-4-Dihydroxyphenylacetate => H+ + 2-Hydroxy-5-carboxymethylmuconate-Semialdehyde  (cytosol)

3. 4 carboxy 2 hydroxymuconate 6 semialdehyde dehydrogenase (CMCMSAD), EC 1.2.1.60
   H2O + NAD+ + 2-Hydroxy-5-carboxymethylmuconate-Semialdehyde => 2 H+ + NADH + 5-Carboxymethyl-2-hydroxymuconate  (cytosol)

4. 5 carboxymethyl 2 hydroxymuconate delta isomerase (CMHMI), EC 5.3.3.10
   5-Carboxymethyl-2-hydroxymuconate => 5-Carboxy-2-oxohept-3-enedioate  (cytosol)

5. 5 carboxy 2 oxohept 3 enedioate decarboxylation (OPTCCL)
   H+ + 5-Carboxy-2-oxohept-3-enedioate => CO2 + 2-Hydroxyhepta-2-4-dienedioate  (cytosol)
   Genes: JN168_RS09600

6. 2hh24dd hydratase (2HH24DDH)
   H2O + 2-Hydroxyhepta-2-4-dienedioate => 4-Hydroxy-2-ketopimelate  (cytosol)

7. 4h2kpi Lyase (4H2KPILY), EC 4.1.2.52
   4-Hydroxy-2-ketopimelate => Pyruvate + Succinic semialdehyde  (cytosol)